# glysoja_047237 targets

Organism: Glycine soja
Source: PlantRegMap
Method: promoter motif matches that lie in conserved elements or pass the FunTFBS conservation filter

Targets with a functional binding site (FunTFBS) (18):
glysoja_002879, glysoja_003778, glysoja_004484, glysoja_008739, glysoja_011708, glysoja_015197, glysoja_015894, glysoja_016971, glysoja_020073, glysoja_020516, glysoja_023367, glysoja_027846, glysoja_030471, glysoja_039297, glysoja_040181, glysoja_047126, glysoja_048369, glysoja_048579

Targets with a motif in a conserved element (38):
glysoja_000589, glysoja_002889, glysoja_005658, glysoja_007529, glysoja_010283, glysoja_011480, glysoja_011669, glysoja_011859, glysoja_011891, glysoja_013167, glysoja_014130, glysoja_017055, glysoja_017639, glysoja_018579, glysoja_018833, glysoja_019587, glysoja_019657, glysoja_021281, glysoja_022452, glysoja_022707, glysoja_024324, glysoja_027409, glysoja_028629, glysoja_028889, glysoja_031033,
glysoja_031109, glysoja_032532, glysoja_035690, glysoja_035691, glysoja_037070, glysoja_038687, glysoja_039810, glysoja_041634, glysoja_042120, glysoja_043306, glysoja_045274, glysoja_047677, glysoja_048200
